Organism: Algoriphagus kandeliae. Proteins placed by automatic annotation (unreviewed entries).

Sub-pathway: CoA from (R)-pantothenate
Step 1 of 5: pantothenate kinase (EC 2.7.1.33). Genes: coaX (E4S40_05145, A0A4Y9QV56), coaX (E4S40_06590, A0A4Y9QXH8)
  (R)-pantothenate + ATP = (R)-4'-phosphopantothenate + ADP + H(+) [RHEA:16373]
Step 3 of 5: phosphopantothenoylcysteine decarboxylase (EC 4.1.1.36); phosphopantothenate--cysteine ligase (CTP) (EC 6.3.2.5). Genes: coaBC (E4S40_13940, A0A4Y9QP33)
  N-[(R)-4-phosphopantothenoyl]-L-cysteine + H(+) = (R)-4'-phosphopantetheine + CO2 [RHEA:16793]
  (R)-4'-phosphopantothenate + L-cysteine + CTP = N-[(R)-4-phosphopantothenoyl]-L-cysteine + CMP + diphosphate + H(+) [RHEA:19397]
Step 4 of 5: pantetheine-phosphate adenylyltransferase (EC 2.7.7.3). Genes: coaD (E4S40_09890, A0A4Y9QT45)
  (R)-4'-phosphopantetheine + ATP + H(+) = 3'-dephospho-CoA + diphosphate [RHEA:19801]
Step 5 of 5: dephospho-CoA kinase (EC 2.7.1.24). Genes: coaE (E4S40_07435, A0A4Y9QTY7)
  3'-dephospho-CoA + ATP = ADP + CoA + H(+) [RHEA:18245]

Pathway: coenzyme A biosynthesis (cofactor biosynthesis) in Algoriphagus kandeliae.
